Aeromonadaceae.ensembl (danielriosgarza/NutritionOrNature): Glycerophospholipid metabolism
Organism: Aeromonas cavernicola
11 reactions and 12 genes.
The model file names no subsystems; reactions are grouped by the subsystem or pathway that their identifiers have in BiGG, VMH, KEGG or MetaCyc, so a group may be only a fragment of its pathway.

reaction | equation | compartment | EC | gene rule | PMID
Serine-phosphoethanolamine ethanolaminephosphohydrolase | H2O + Serine phosphoethanolamine <-> L-Serine + H+ + Phosphoethanolamine | cytosol | 3.1.4.13 | 1006623.3.peg.2194 | -
CTP:ethanolamine-phosphate cytidylyltransferase | Phosphoethanolamine + CTP <-> CDPethanolamine + PPi | cytosol | 2.7.7.14 | 1006623.3.peg.3419 | -
sn-Glycero-3-phosphocholine glycerophosphohydrolase | Glycerophosphocholine + H2O -> H+ + Glycerol-3-phosphate + Choline | cytosol | 3.1.4.2, 3.1.4.46 | 1006623.3.peg.3527 | -
sn-Glycerol-3-phosphate:NADP+ 2-oxidoreductase | Glycerol-3-phosphate + NADP <-> NADPH + H+ + Glycerone-phosphate | cytosol | 1.1.1.94 | 1006623.3.peg.3891 or 1006623.3.peg.3891 | -
sn-Glycerol-3-phosphate:NAD+ 2-oxidoreductase | NAD + Glycerol-3-phosphate <-> Glycerone-phosphate + NADH + H+ | cytosol | 1.1.1.8, 1.1.1.94 | 1006623.3.peg.3891 or 1006623.3.peg.3891 | -
Acyl-CoA:glycerone-phosphate O-acyltransferase | Glycerone-phosphate + Acyl-CoA <-> CoA + Acylglycerone phosphate | cytosol | 2.3.1.42 | 1006623.3.peg.505 | -
sn-Glycerol-3-phosphate:(acceptor) 2-oxidoreductase | H+ + Glycerol-3-phosphate + FAD <-> Glycerone-phosphate + FADH2 | cytosol | 1.1.5.3, 1.1.99.5 | 1006623.3.peg.3218 or 1006623.3.peg.1058 or 1006623.3.peg.4056 or 1006623.3.peg.3219 | -
CTP:sn-glycerol-3-phosphate cytidylyltransferase | Glycerol-3-phosphate + CTP <-> CDPglycerol + PPi | cytosol | 2.7.7.39 | 1454008.3.peg.2530 | -
Phosphatidylcholine:sterol O-acyltransferase | Lecithin + Sterol <-> 2-Lysolecithin + Steryl ester | cytosol | 2.3.1.43 | 1006623.3.peg.1191 | -
sn-Glycero-3-phosphoethanolamine glycerophosphohydrolase | Glycerophosphoethanolamine + H2O -> H+ + Glycerol-3-phosphate + Aminoethanol | cytosol | 3.1.4.2, 3.1.4.46 | 1006623.3.peg.3527 | -
ethanolamine ammonia-lyase (acetaldehyde-forming) | Aminoethanol -> Acetaldehyde + NH3 | cytosol | 4.3.1.7 | 1006623.3.peg.1421 | -